# Protein biosynthesis > ribosome biogenesis > small ribosomal subunit (SSU) > SSU processome > pre-40S ribosomal subunit nuclear assembly > UtpA module > assembly factor (UTP10)

Organism: Punica granatum
Source: MapMan bin assignment (PLAZA 5.0)

Genes assigned to this bin (1):
- PGR042G0622

Identifier: 17.1.3.2.1.2.2
Parent bin: Protein biosynthesis > ribosome biogenesis > small ribosomal subunit (SSU) > SSU processome > pre-40S ribosomal subunit nuclear assembly > UtpA module
